Organism: Thermotomaculum hydrothermale. Proteins placed by automatic annotation (unreviewed entries).

Sub-pathway: L-methionine from S-methyl-5-thio-alpha-D-ribose 1-phosphate
Step 1 of 6: S-methyl-5-thioribose-1-phosphate isomerase (EC 5.3.1.23). Genes: mtnA (TTHT_0667, A0A7R6PLD9)
  5-(methylsulfanyl)-alpha-D-ribose 1-phosphate = 5-(methylsulfanyl)-D-ribulose 1-phosphate [RHEA:19989]

Pathway: L-methionine biosynthesis via salvage pathway (amino-acid biosynthesis) in Thermotomaculum hydrothermale.
